Malonyl-CoA biosynthesis in Morganella morganii subsp. morganii KT

Class: Lipid metabolism. Proteins placed by automatic annotation (unreviewed entries).

Sub-pathway: malonyl-CoA from acetyl-CoA
Step 1 of 1: biotin carboxylase (EC 6.3.4.14). Genes: MU9_3380 (J7TQ61)
  N(6)-biotinyl-L-lysyl-[protein] + hydrogencarbonate + ATP = N(6)-carboxybiotinyl-L-lysyl-[protein] + ADP + phosphate + H(+) [RHEA:13501]
Step 1 of 1: acetyl-CoA carboxytransferase (EC 2.1.3.15). Genes: accA (MU9_950, J7TZV1), accD (MU9_2576, J7UA10)
  N(6)-carboxybiotinyl-L-lysyl-[protein] + acetyl-CoA = N(6)-biotinyl-L-lysyl-[protein] + malonyl-CoA [RHEA:54728]

Not placed at a step:
Other members. Genes: MU9_520 (M1SHV9)
